Gut microbiome atlas model msp_0191: Phenylalanine, tyrosine and tryptophan biosynthesis
Organism: unclassified Butyricimonas (metagenomic species pangenome msp_0191)
12 reactions.
The model file names no subsystems; reactions are grouped by the subsystem or pathway that their identifiers have in BiGG, VMH, KEGG or MetaCyc, so a group may be only a fragment of its pathway.

1. L-Serine hydro-lyase (adding indoleglycerol-phosphate), EC 4.2.1.20
   L-Serine + indol -> H2O + L-Tryptophan  (cytosol)

2. Phosphoenolpyruvate:D-erythrose-4-phosphate, EC 2.5.1.54, 4.1.2.15
   H2O + Phosphoenolpyruvate + D-Erythrose4-phosphate -> Phosphate + H+ + DAHP  (cytosol)

3. 2-Dehydro-3-deoxy-D-arabino-heptonate 7-phosphate phosphate-lyase, EC 4.2.3.4, 4.6.1.3
   DAHP -> Phosphate + H+ + 5-Dehydroquinate  (cytosol)

4. 3-Dehydroquinate hydro-lyase, EC 4.2.1.10
   5-Dehydroquinate -> H2O + 3-Dehydroshikimate  (cytosol)

5. Shikimate:NADP+ 5-oxidoreductase, EC 1.1.1.25, 1.1.1.282
   NADP + Shikimate <-> NADPH + H+ + 3-Dehydroshikimate  (cytosol)

6. (1S,2R)-1-C-(indol-3-yl)glycerol 3-phosphate, EC 4.1.2.8, 4.2.1.20
   Glyceraldehyde3-phosphate + indol -> Indoleglycerol phosphate  (cytosol)

7. ATP:shikimate 3-phosphotransferase, EC 2.7.1.71
   ATP + Shikimate -> ADP + 3-phosphoshikimate  (cytosol)

8. Phosphoenolpyruvate:3-phosphoshikimate, EC 2.5.1.19
   Phosphoenolpyruvate + 3-phosphoshikimate <-> Phosphate + H+ + 5-O--1-Carboxyvinyl-3-phosphoshikimate  (cytosol)

9. 5-O-(1-Carboxyvinyl)-3-phosphoshikimate phosphate-lyase, EC 4.2.3.5
   5-O--1-Carboxyvinyl-3-phosphoshikimate -> Phosphate + H+ + Chorismate  (cytosol)

10. Chorismate pyruvate-lyase (amino-accepting), EC 4.1.3.27
   NH3 + Chorismate -> H2O + Pyruvate + H+ + Anthranilate  (cytosol)

11. Chorismate pyruvate-lyase (amino-accepting), EC 4.1.3.27
   L-Glutamine + Chorismate -> Pyruvate + L-Glutamate + H+ + Anthranilate  (cytosol)

12. Chorismate pyruvatemutase, EC 5.4.99.5
   Chorismate -> Prephenate  (cytosol)